Organism: Rattus norvegicus (translated from human by orthology)

Regulation collected from pathway and interaction resources:
Gata1 (Erythroid transcription factor) induces transcription of [this gene product] [ExTRI, NTNU.Curated; PMID 10395650]
Binding partners, no direction known: Fcer1a [DIP, HINT, InnateDB; PMID 10917520, 11531339, 21516097, 34862384]

Target: ENSRNOG00000070986
Identifier: A0A0G2JTV0